Organism: Petrotoga sibirica. Proteins placed by automatic annotation (unreviewed entries).

Sub-pathway: acetyl-CoA from acetate
Step 1 of 2: acetate kinase (EC 2.7.2.1). Genes: ackA (C8D74_106105, A0A4R8F0M3)
  acetate + ATP = acetyl phosphate + ADP [RHEA:11352]

Pathway: acetyl-CoA biosynthesis (metabolic intermediate biosynthesis) in Petrotoga sibirica.
